# Lipid metabolism > fatty acid biosynthesis > plastidial fatty acid synthase (ptFAS) system > termination of fatty acid chains > oleoyl-ACP thioesterase (FATA)

Organism: Miscanthus sinensis
Source: MapMan bin assignment (PLAZA 5.0)

Genes assigned to this bin (3):
- Misin04G238700
- Misin03G217000
- Misin04G238900

Identifier: 5.1.4.7.1
Parent bin: Lipid metabolism > fatty acid biosynthesis > plastidial fatty acid synthase (ptFAS) system > termination of fatty acid chains
